# Fatty acid degradation - Panicum virgatum (switchgrass)
KEGG pathway pvir00071
Organism: Panicum virgatum (switchgrass) (Eukaryotes > Plants > Monocots > Grass family)
Genes are placed on KEGG's reference pathway by orthology. The organism may not use every step.
Class: Metabolism > Lipid metabolism

[beta-Oxidation (module M00087, complete in this genome)]
1. Palmitoyl-CoA => trans-Hexadec-2-enoyl-CoA. Palmitoyl-CoA + FAD <=> trans-Hexadec-2-enoyl-CoA + FADH2 (R01279, EC 1.3.3.6, 1.3.8.7). Catalysed by acyl-CoA oxidase: 120667303, 120667306, 120669843, 120675654, 120684567, 120697535, 120702698, 120703671, 120703685, 120704807, 120705913; acyl-CoA dehydrogenase: 120662163, 120694837.
2. trans-Hexadec-2-enoyl-CoA <=> (S)-3-Hydroxyhexadecanoyl-CoA. (S)-3-Hydroxyhexadecanoyl-CoA <=> trans-Hexadec-2-enoyl-CoA + H2O (R04738, EC 4.2.1.17). Catalysed by enoyl-CoA hydratase: 120652596, 120687554; enoyl-CoA hydratase/3-hydroxyacyl-CoA dehydrogenase: 120655368, 120665743, 120672320, 120697632, 120698970, 120706866.
3. (S)-3-Hydroxyhexadecanoyl-CoA <=> 3-Oxopalmitoyl-CoA. (S)-3-Hydroxyhexadecanoyl-CoA + NAD+ <=> 3-Oxopalmitoyl-CoA + NADH + H+ (R04737, EC 1.1.1.211, 1.1.1.35). Catalysed by enoyl-CoA hydratase/3-hydroxyacyl-CoA dehydrogenase: 120655368, 120665743, 120672320, 120697632, 120698970, 120706866.
4. 3-Oxopalmitoyl-CoA <=> Tetradecanoyl-CoA + Acetyl-CoA. Tetradecanoyl-CoA + Acetyl-CoA <=> CoA + 3-Oxopalmitoyl-CoA (R03991, EC 2.3.1.16). Catalysed by acetyl-CoA acyltransferase 1: 120646600, 120650871, 120657619, 120691124.
5. Tetradecanoyl-CoA => trans-Tetradec-2-enoyl-CoA. Tetradecanoyl-CoA + FAD <=> trans-Tetradec-2-enoyl-CoA + FADH2 (R03990, EC 1.3.3.6, 1.3.8.7). Catalysed by acyl-CoA oxidase: 120667303, 120667306, 120669843, 120675654, 120684567, 120697535, 120702698, 120703671, 120703685, 120704807, 120705913; acyl-CoA dehydrogenase: 120662163, 120694837.
6. trans-Tetradec-2-enoyl-CoA <=> (S)-3-Hydroxytetradecanoyl-CoA. (S)-3-Hydroxytetradecanoyl-CoA <=> trans-Tetradec-2-enoyl-CoA + H2O (R04740, EC 4.2.1.17). Catalysed by enoyl-CoA hydratase: 120652596, 120687554; enoyl-CoA hydratase/3-hydroxyacyl-CoA dehydrogenase: 120655368, 120665743, 120672320, 120697632, 120698970, 120706866.
7. (S)-3-Hydroxytetradecanoyl-CoA <=> 3-Oxotetradecanoyl-CoA. (S)-3-Hydroxytetradecanoyl-CoA + NAD+ <=> 3-Oxotetradecanoyl-CoA + NADH (R04739, EC 1.1.1.211, 1.1.1.35). Catalysed by enoyl-CoA hydratase/3-hydroxyacyl-CoA dehydrogenase: 120655368, 120665743, 120672320, 120697632, 120698970, 120706866.
8. 3-Oxotetradecanoyl-CoA <=> Lauroyl-CoA + Acetyl-CoA. Lauroyl-CoA + Acetyl-CoA <=> CoA + 3-Oxotetradecanoyl-CoA (R03858, EC 2.3.1.16). Catalysed by acetyl-CoA acyltransferase 1: 120646600, 120650871, 120657619, 120691124.
9. Lauroyl-CoA => 2-trans-Dodecenoyl-CoA. Lauroyl-CoA + FAD <=> 2-trans-Dodecenoyl-CoA + FADH2 (R03857, EC 1.3.3.6, 1.3.8.7). Catalysed by acyl-CoA oxidase: 120667303, 120667306, 120669843, 120675654, 120684567, 120697535, 120702698, 120703671, 120703685, 120704807, 120705913; acyl-CoA dehydrogenase: 120662163, 120694837.
10. 2-trans-Dodecenoyl-CoA <=> (S)-3-Hydroxydodecanoyl-CoA. (S)-3-Hydroxydodecanoyl-CoA <=> 2-trans-Dodecenoyl-CoA + H2O (R04170, EC 4.2.1.17). Catalysed by enoyl-CoA hydratase: 120652596, 120687554; enoyl-CoA hydratase/3-hydroxyacyl-CoA dehydrogenase: 120655368, 120665743, 120672320, 120697632, 120698970, 120706866.
11. (S)-3-Hydroxydodecanoyl-CoA <=> 3-Oxododecanoyl-CoA. (S)-3-Hydroxydodecanoyl-CoA + NAD+ <=> 3-Oxododecanoyl-CoA + NADH + H+ (R04741, EC 1.1.1.211, 1.1.1.35). Catalysed by enoyl-CoA hydratase/3-hydroxyacyl-CoA dehydrogenase: 120655368, 120665743, 120672320, 120697632, 120698970, 120706866.
12. 3-Oxododecanoyl-CoA <=> Decanoyl-CoA + Acetyl-CoA. Decanoyl-CoA + Acetyl-CoA <=> CoA + 3-Oxododecanoyl-CoA (R04742, EC 2.3.1.16). Catalysed by acetyl-CoA acyltransferase 1: 120646600, 120650871, 120657619, 120691124.
13. Decanoyl-CoA => trans-Dec-2-enoyl-CoA. Decanoyl-CoA + FAD <=> trans-Dec-2-enoyl-CoA + FADH2 (R04754, EC 1.3.3.6, 1.3.8.7). Catalysed by acyl-CoA oxidase: 120667303, 120667306, 120669843, 120675654, 120684567, 120697535, 120702698, 120703671, 120703685, 120704807, 120705913; acyl-CoA dehydrogenase: 120662163, 120694837.
14. trans-Dec-2-enoyl-CoA <=> (S)-Hydroxydecanoyl-CoA. (S)-Hydroxydecanoyl-CoA <=> trans-Dec-2-enoyl-CoA + H2O (R04744, EC 4.2.1.17). Catalysed by enoyl-CoA hydratase: 120652596, 120687554; enoyl-CoA hydratase/3-hydroxyacyl-CoA dehydrogenase: 120655368, 120665743, 120672320, 120697632, 120698970, 120706866.
15. (S)-Hydroxydecanoyl-CoA <=> 3-Oxodecanoyl-CoA. (S)-Hydroxydecanoyl-CoA + NAD+ <=> 3-Oxodecanoyl-CoA + NADH + H+ (R04743, EC 1.1.1.211, 1.1.1.35). Catalysed by enoyl-CoA hydratase/3-hydroxyacyl-CoA dehydrogenase: 120655368, 120665743, 120672320, 120697632, 120698970, 120706866.
16. 3-Oxodecanoyl-CoA <=> Octanoyl-CoA + Acetyl-CoA. Octanoyl-CoA + Acetyl-CoA <=> CoA + 3-Oxodecanoyl-CoA (R03778, EC 2.3.1.16). Catalysed by acetyl-CoA acyltransferase 1: 120646600, 120650871, 120657619, 120691124.
17. Octanoyl-CoA => trans-Oct-2-enoyl-CoA. Octanoyl-CoA + FAD <=> trans-Oct-2-enoyl-CoA + FADH2 (R03777, EC 1.3.3.6, 1.3.8.7). Catalysed by acyl-CoA oxidase: 120667303, 120667306, 120669843, 120675654, 120684567, 120697535, 120702698, 120703671, 120703685, 120704807, 120705913; acyl-CoA dehydrogenase: 120662163, 120694837.
18. trans-Oct-2-enoyl-CoA <=> (S)-3-Hydroxyoctanoyl-CoA. (S)-3-Hydroxyoctanoyl-CoA <=> trans-Oct-2-enoyl-CoA + H2O (R04746, EC 4.2.1.17). Catalysed by enoyl-CoA hydratase: 120652596, 120687554; enoyl-CoA hydratase/3-hydroxyacyl-CoA dehydrogenase: 120655368, 120665743, 120672320, 120697632, 120698970, 120706866.
19. (S)-3-Hydroxyoctanoyl-CoA <=> 3-Oxooctanoyl-CoA. (S)-3-Hydroxyoctanoyl-CoA + NAD+ <=> 3-Oxooctanoyl-CoA + NADH + H+ (R04745, EC 1.1.1.211, 1.1.1.35). Catalysed by enoyl-CoA hydratase/3-hydroxyacyl-CoA dehydrogenase: 120655368, 120665743, 120672320, 120697632, 120698970, 120706866.
20. 3-Oxooctanoyl-CoA <=> Hexanoyl-CoA + Acetyl-CoA. Hexanoyl-CoA + Acetyl-CoA <=> CoA + 3-Oxooctanoyl-CoA (R04747, EC 2.3.1.16). Catalysed by acetyl-CoA acyltransferase 1: 120646600, 120650871, 120657619, 120691124.
21. Hexanoyl-CoA => trans-Hex-2-enoyl-CoA. Hexanoyl-CoA + FAD <=> trans-Hex-2-enoyl-CoA + FADH2 (R04751, EC 1.3.3.6, 1.3.8.7). Catalysed by acyl-CoA oxidase: 120667303, 120667306, 120669843, 120675654, 120684567, 120697535, 120702698, 120703671, 120703685, 120704807, 120705913; acyl-CoA dehydrogenase: 120662163, 120694837.
22. trans-Hex-2-enoyl-CoA <=> (S)-Hydroxyhexanoyl-CoA. (S)-Hydroxyhexanoyl-CoA <=> trans-Hex-2-enoyl-CoA + H2O (R04749, EC 4.2.1.17). Catalysed by enoyl-CoA hydratase: 120652596, 120687554; enoyl-CoA hydratase/3-hydroxyacyl-CoA dehydrogenase: 120655368, 120665743, 120672320, 120697632, 120698970, 120706866.
23. (S)-Hydroxyhexanoyl-CoA <=> 3-Oxohexanoyl-CoA. (S)-Hydroxyhexanoyl-CoA + NAD+ <=> 3-Oxohexanoyl-CoA + NADH + H+ (R04748, EC 1.1.1.211, 1.1.1.35). Catalysed by enoyl-CoA hydratase/3-hydroxyacyl-CoA dehydrogenase: 120655368, 120665743, 120672320, 120697632, 120698970, 120706866.
24. 3-Oxohexanoyl-CoA <=> Butanoyl-CoA + Acetyl-CoA. Acetyl-CoA + Butanoyl-CoA <=> CoA + 3-Oxohexanoyl-CoA (R01177, EC 2.3.1.16, 2.3.1.9). Catalysed by acetyl-CoA C-acetyltransferase: 120663769, 120677008, 120696895, 120706239; acetyl-CoA acyltransferase 1: 120646600, 120650871, 120657619, 120691124.
25. Butanoyl-CoA => Crotonoyl-CoA. Butanoyl-CoA + FAD <=> FADH2 + Crotonoyl-CoA (R01175, EC 1.3.3.6, 1.3.8.7). Catalysed by acyl-CoA oxidase: 120667303, 120667306, 120669843, 120675654, 120684567, 120697535, 120702698, 120703671, 120703685, 120704807, 120705913; acyl-CoA dehydrogenase: 120662163, 120694837.
26. Crotonoyl-CoA <=> (S)-3-Hydroxybutanoyl-CoA. (S)-3-Hydroxybutanoyl-CoA <=> Crotonoyl-CoA + H2O (R03026, EC 4.2.1.17). Catalysed by enoyl-CoA hydratase: 120652596, 120687554; enoyl-CoA hydratase/3-hydroxyacyl-CoA dehydrogenase: 120655368, 120665743, 120672320, 120697632, 120698970, 120706866.
27. (S)-3-Hydroxybutanoyl-CoA <=> Acetoacetyl-CoA. (S)-3-Hydroxybutanoyl-CoA + NAD+ <=> Acetoacetyl-CoA + NADH + H+ (R01975, EC 1.1.1.35). Catalysed by enoyl-CoA hydratase/3-hydroxyacyl-CoA dehydrogenase: 120655368, 120665743, 120672320, 120697632, 120698970, 120706866.
28. Acetoacetyl-CoA <=> Acetyl-CoA. 2 Acetyl-CoA <=> CoA + Acetoacetyl-CoA (R00238, EC 2.3.1.16, 2.3.1.9). Catalysed by acetyl-CoA C-acetyltransferase: 120663769, 120677008, 120696895, 120706239; acetyl-CoA acyltransferase 1: 120646600, 120650871, 120657619, 120691124.

[Further reactions]
Hexadecanoic acid <=> Palmitoyl-CoA. ATP + Hexadecanoic acid + CoA <=> AMP + Palmitoyl-CoA + Diphosphate (R01280, EC 6.2.1.3). Catalysed by long-chain-fatty-acid---CoA ligase: 120643541, 120643716, 120643734, 120644688, 120649120, 120660126, 120663548, 120663695, 120664160, 120669597, 120672425, 120673387, 120675264, 120685775, 120686031, 120686553, 120687465, 120696687, 120696816, 120697358, 120702677, 120707622, 120710034.
cis,cis-3,6-Dodecadienoyl-CoA <=> trans,cis-Lauro-2,6-dienoyl-CoA (R04756, EC 5.3.3.8). Catalysed by Delta3-Delta2-enoyl-CoA isomerase: 120664848, 120676826, 120698041.
Primary alcohol <=> Aldehyde. Primary alcohol + NAD+ <=> Aldehyde + NADH + H+ (R00623, EC 1.1.1.1). Catalysed by alcohol dehydrogenase: 120651323, 120656577, 120710137; S-(hydroxymethyl)glutathione dehydrogenase / alcohol dehydrogenase: 120643854, 120646207, 120647039, 120648238, 120648879, 120657593, 120661875, 120689855, 120692163, 120692814, 120692815, 120694523; alcohol dehydrogenase class-P: 120644182, 120644183, 120685905, 120686285.
Aldehyde <=> Fatty acid. Aldehyde + NAD+ + H2O <=> Fatty acid + NADH + H+ (R00631, EC 1.2.1.3). Catalysed by aldehyde dehydrogenase (NAD+): 120640655, 120641383, 120643849, 120656625, 120657119, 120669652, 120682871, 120685688, 120696860, 120703420, 120710971; aldehyde dehydrogenase family 7 member A1: 120660777, 120679927.
Fatty acid => omega-Hydroxy fatty acid. Fatty acid + Oxygen + [Reduced NADPH---hemoprotein reductase] <=> omega-Hydroxy fatty acid + [Oxidized NADPH---hemoprotein reductase] + H2O (R01348, EC 1.14.14.80). Catalysed by long-chain fatty acid omega-monooxygenase: 120676932, 120708707; long-chain fatty acid omega-monooxygenase: 120647176, 120692139.

[Compounds on the reference map, across all species]
CoA; Acetyl-CoA; Aldehyde; Butanoyl-CoA; Palmitoyl-CoA; Fatty acid; Primary alcohol; Acyl-carrier protein; Hexadecanoic acid; Acetoacetyl-CoA; Reduced rubredoxin; Oxidized rubredoxin; Glutarate; Hexadecanal; Glutaryl-CoA; Long-chain fatty acid; 1-Hexadecanol; Crotonoyl-CoA; (S)-3-Hydroxybutanoyl-CoA; Alkane; Lauroyl-CoA; Octanoyl-CoA; Tetradecanoyl-CoA; L-Palmitoylcarnitine; 2-trans-Dodecenoyl-CoA; omega-Hydroxy fatty acid; (R)-3-Hydroxybutanoyl-CoA; alpha-Hydroxy fatty acid; (S)-3-Hydroxyhexadecanoyl-CoA; 3-Oxopalmitoyl-CoA; (S)-3-Hydroxytetradecanoyl-CoA; 3-Oxotetradecanoyl-CoA; (S)-3-Hydroxydodecanoyl-CoA; 3-Oxododecanoyl-CoA; (S)-Hydroxydecanoyl-CoA; 3-Oxodecanoyl-CoA; (S)-3-Hydroxyoctanoyl-CoA; 3-Oxooctanoyl-CoA; (S)-Hydroxyhexanoyl-CoA; 3-Oxohexanoyl-CoA; Hexanoyl-CoA; trans-Hex-2-enoyl-CoA; trans-Hexadec-2-enoyl-CoA; trans-Tetradec-2-enoyl-CoA; Decanoyl-CoA; trans-Dec-2-enoyl-CoA; trans-Oct-2-enoyl-CoA; trans,cis-Lauro-2,6-dienoyl-CoA; cis,cis-3,6-Dodecadienoyl-CoA; Long-chain acyl-[acyl-carrier protein]

[Modules complete in this genome]
beta-Oxidation, acyl-CoA synthesis (M00086)
beta-Oxidation (M00087)

[Related pathways]
Citrate cycle (TCA cycle); Fatty acid biosynthesis; Fatty acid elongation; Glycerolipid metabolism; Glyoxylate and dicarboxylate metabolism; Butanoate metabolism
